L-homocysteine biosynthesis in Dromas ardeola

Class: Amino-acid biosynthesis. Proteins placed by automatic annotation (unreviewed entries).

Sub-pathway: L-homocysteine from S-adenosyl-L-homocysteine
Step 1 of 1: adenosylhomocysteinase (EC 3.13.2.1). Genes: Ahcyl2 (DROARD_R05277, A0A7K5X4K1), Ahcya (DROARD_R08559, A0A7K5XA55), Ahcyl1 (DROARD_R05332, A0A7K5XU62)
  S-adenosyl-L-homocysteine + H2O = L-homocysteine + adenosine [RHEA:21708]
